Pathway: Teichoic acid biosynthesis - Veillonella rogosae
KEGG pathway vrg00552
Organism: Veillonella rogosae (Prokaryotes > Bacteria > other Bacillota > Veillonella)
The steps and any description are KEGG's general ones. This genome's genes are matched to them by orthology.
Class: Metabolism > Glycan biosynthesis and metabolism

## Reactions
  CDP-choline + (FucNAc4N)1 (GalNAc)2 (Glc)1 (Rib-ol)1 (P)1 (PP-Und)1 => (Cho)1 (FucNAc4N)1 (GalNAc)2 (Glc)1 (Rib-ol)1 (P)2 (PP-Und)1. CDP-choline + G13199 <=> CMP + G13200 (R12821, EC 2.7.8.-). Catalysed by lipopolysaccharide cholinephosphotransferase: OKW85_00150.
  CDP-ribitol + (FucNAc4N)1 (Glc)1 (PP-Und)1 => (FucNAc4N)1 (Glc)1 (Rib-ol)1 (P)1 (PP-Und)1. CDP-ribitol + G13196 <=> CMP + G13197 (R12818). Catalysed by teichoic acid ribitol-phosphate transferase: OKW85_06105.
  UDP-N-acetyl-D-glucosamine + di-trans,poly-cis-Undecaprenyl phosphate => N-Acetyl-alpha-D-glucosaminyl-diphospho-ditrans,octacis-undecaprenol. UDP-N-acetyl-D-glucosamine + di-trans,poly-cis-Undecaprenyl phosphate <=> N-Acetyl-alpha-D-glucosaminyl-diphospho-ditrans,octacis-undecaprenol + UMP (R12859, EC 2.7.8.33). Catalysed by UDP-GlcNAc:undecaprenyl-phosphate/decaprenyl-phosphate GlcNAc-1-phosphate transferase: OKW85_08060.
  N-Acetyl-alpha-D-glucosaminyl-diphospho-ditrans,octacis-undecaprenol + UDP-N-acetyl-D-mannosamine => N-Acetyl-beta-D-mannosaminyl-(1->4)-N-acetyl-alpha-D-glucosaminyl-diphospho-ditrans,octacis-undecaprenol. UDP-N-acetyl-D-mannosamine + N-Acetyl-alpha-D-glucosaminyl-diphospho-ditrans,octacis-undecaprenol <=> N-Acetyl-beta-D-mannosaminyl-(1->4)-N-acetyl-alpha-D-glucosaminyl-diphospho-ditrans,octacis-undecaprenol + UDP (R06129, EC 2.4.1.187). Catalysed by N-acetylglucosaminyldiphosphoundecaprenol N-acetyl-beta-D-mannosaminyltransferase: OKW85_04195.
  UDP-D-glucose + 1,2-Diacyl-sn-glycerol => beta-Glc-DAG. UDP-D-glucose + 1,2-Diacyl-sn-glycerol <=> UDP + beta-Glc-DAG (R12898, EC 2.4.1.315). Catalysed by processive 1,2-diacylglycerol beta-glucosyltransferase: OKW85_02490.
  UDP-D-glucose + beta-Glc-DAG => Glc2-DAG. UDP-D-glucose + beta-Glc-DAG <=> UDP + Glc2-DAG (R12899, EC 2.4.1.315). Catalysed by processive 1,2-diacylglycerol beta-glucosyltransferase: OKW85_02490.

## Other genes on the map
  OKW85_05405: LCP family protein [K01005; EC 2.7.8.-]
